# Monobactam biosynthesis - Tripterygium wilfordii (thunder duke vine)
KEGG pathway twl00261
Organism: Tripterygium wilfordii (thunder duke vine) (Eukaryotes > Plants > Eudicots > Bittersweet family)
Derived from the reference map by orthology, which does not show that the pathway is active here.
Class: Metabolism > Biosynthesis of other secondary metabolites

Monobactams are beta-lactam antibiotics containing a monocyclic beta-lactam nucleus, which is structurally different from penicillin and cephalosporin core structures with another fused ring. This diagram shows biosynthesis of nocardicin A, a naturally occurring monobactam, via the pentapeptide formed by condensation of L-4-hydroxyphenylglycine (L-pHPG), L-arginine and L-serine. Other naturally occurring monobactams are also shown but the biosynthetic pathway is not yet fully characterized. Sulfazecin and other 3-aminomonobactamic acid derivatives are derived from serine or threonine, and tabtoxinine-beta-lactam is a phytotoxin. Aztreonam, a synthetic monobactam originally isolated as SQ 26,180 from Chromobacterium violaceum, is the first clinically used monobactam.

## Reactions
* L-Aspartate => 4-Phospho-L-aspartate. ATP + L-Aspartate <=> ADP + 4-Phospho-L-aspartate (R00480, EC 2.7.2.4). Catalysed by aspartate kinase: 119980041, 119997638; bifunctional aspartokinase / homoserine dehydrogenase 1: 119992294, 120010977.
* Sulfate => Adenylyl sulfate. ATP + Sulfate <=> Diphosphate + Adenylyl sulfate (R00529, EC 2.7.7.4). Catalysed by 3'-phosphoadenosine 5'-phosphosulfate synthase: 120000803, 120003519, 120009860, 120014575.

## Other genes on the map
* 119994216: aspartate-semialdehyde dehydrogenase [K00133; EC 1.2.1.11]
